Organism: Sinobaca qinghaiensis. Proteins placed by automatic annotation (unreviewed entries).

Member: acyl phosphate:glycerol-3-phosphate acyltransferase (EC 2.3.1.275). Genes: plsY (ATL39_2063, A0A419V2V8)
  an acyl phosphate + sn-glycerol 3-phosphate = a 1-acyl-sn-glycero-3-phosphate + phosphate [RHEA:34075]
Member: phosphate acyltransferase (EC 2.3.1.274). Genes: plsX (ATL39_1105, A0A419V667)
  a fatty acyl-[ACP] + phosphate = an acyl phosphate + holo-[ACP] [RHEA:42292]

Pathway: phospholipid metabolism (lipid metabolism) in Sinobaca qinghaiensis.
